Organism: Salvia bowleyana
Source: MapMan bin assignment (PLAZA 5.0)

Genes assigned to this bin (1):
- SalBow6G3745

MapMan bin: Lipid metabolism > sphingolipid biosynthesis > ceramide glucosyltransferase (GCS)
Identifier: 5.4.12
Parent bin: Lipid metabolism > sphingolipid biosynthesis
